# Neuroactive ligand signaling - Xenopus laevis (African clawed frog)
KEGG pathway xla04082
Organism: Xenopus laevis (African clawed frog) (Eukaryotes > Animals > Amphibians > Anura)
Derived from the reference map by orthology, which does not show that the pathway is active here.
Class: Environmental Information Processing > Signaling molecules and interaction

Neuroactive ligand signaling is a process where receptors and ligands on the cell membrane initiate intracellular signaling pathways. It plays a crucial role in the development of various brain disorders.

Interactions and regulation (reference wiring, genes placed by orthology):
* L-Glutamate is linked to grm1.L group (grm1.L, grm1.S, grm5.L, grm5.S), grm2.L group (grm2.L, grm2.S, grm3.L, grm3.S, grm4.S, grm8l.S, grm7.L, grm7.S, grm8.L, grm8.S), grin3a.S group (grin3a.S, grin3a.L, grin3b.L, grin3b.S, grin1.S, grin1.L, grin2a.S, grin2a.L, nr2b, grin2b.L, grin2c.L, grin2c.S, grin2d.L, grin2d.S), gria1.L group (gria1.L, gria1.S, gria2.S, gria2.L, gria3.L, gria3.S, gria4.L, gria4.S), grik1.L group (grik1.L, grik2.L, grik2.S, grik3.S, grik3.L, grik4.L, grik4.S, grik5.L, grik5.S, 108707425 [GRIK1]) and slc1a1.S group (slc1a1.S, slc1a1.L, slc1a2.L, slc1a2.S, slc1a3.S, slc1a3.L, slc1a6.S, slc1a6.L, slc1a7.L, slc1a7.S, LOC29083267.L, 108713086 [SLC1A7]) (relation type not given).
* grm1.L group activates gnaq.L/gnaq.S and gnas.S/gnas.L.
* gnaq.L/gnaq.S activates plcb2.L group (plcb2.L, plcb4.L, plcb1.L, plcb3.L, plcb4.S, plcb1.S).
* plcb2.L group is linked to prkca.S group (prkca.S, prkca.L, prkcb.L, prkcb.S, prkcg.L, prkcg.S) via Diacylglycerol.
* gnas.S/gnas.L activates adcy1.S group (adcy1.S, adcy1.L, adcy3.L, adcy5.L, adcy5.S, adcy6.L, adcy6.S, adcy7.L, adcy8.L, adcy8.S, adcy9.S, adcy9.L, adcy4.S, adcy4.L, 108718304 [ADCY3]).
* adcy1.S group is linked to prkaca.S group (prkaca.S, prkaca.L, prkacb.L, prkacb.S, prkacbb) via 3',5'-Cyclic AMP.
* grm2.L group activates gnb5.L group (gnb5.L, gnb5.S, gnai2.L, gnai3.S, gnai1.L, gnai1.S, gnai2.S, gnao1.S, gnb1.L, gnb1.S, gnb3.L, gnb3.S, gng3.L, gng3.S, gng4.L, gng4.S, gng5.S, gng5.L, gng7.S, gng7.L, gng10.S, gng10.L, gngt1.S, gngt1.L, gngt2.L, gngt2.S, gngt2l.L, gngt2l.S, gng13.S, gng2.S, gng2.L, gng12.S, gng12.L, gnb4.L, gnb4.S, gng8.L, 108714022 [GNAO]).
* gnb5.L group inhibits adcy1.L group (adcy1.S, adcy1.L, adcy3.L, adcy5.L, adcy5.S, adcy6.L, adcy6.S, adcy7.L, adcy8.L, adcy8.S, adcy9.S, adcy9.L, adcy4.S, adcy4.L, gabrr1.L, gabrr2.S, gabrr3.L, gabrr3.S, gabrr2.L, gabrr1.S, 108718304 [ADCY3]).
* Calcium cation/Sodium cation is linked to grin3a.S group (relation type not given).
* Sodium cation is linked to gria1.L group (relation type not given).
* L-Adrenaline/L-Noradrenaline is linked to adra1d.L group (adra1d.L, adra1d.S, adra1b.L, adra1b.S, adra1a.L, adra1a.S), adrb1.L group (adrb1.L, adrb2.S, adrb2.L, 108696008 [ADRB1]), adra2a.L group (adra2a.L, adra2a.S, adra2b.L, adra2b.S, adra2c.L, adra2c.S, LOC100493940.L, 108713236 [ADRA2A]) and slc6a2.S (relation type not given).
* adra1d.L group activates gna11.S group (gna11.S, gna11.L, gnaq.L, gnaq.S).
* gna11.S group activates plcb2.L group.
* adra2a.L group activates gnb5.L group.
* gnb5.L group inhibits adcy1.S group.
* adrb1.L group activates gnas.S/gnas.L.
* L-Adrenaline/L-Noradrenaline is linked to slc18a2.S group (slc18a2.S, slc18a1.S, slc18a2.L, slc18a2-like.2.L, 108697315 [SLC18A1_2], 108710328 [SLC18A1_2], 108710329 [SLC18A1_2], 108711604 [SLC18A1_2], 108711605 [SLC18A1_2], 108711606 [SLC18A1_2], 108711607 [SLC18A1_2], 108711608 [SLC18A1_2], 108712705 [SLC18A1_2], 108712707 [SLC18A1_2], 108712708 [SLC18A1_2]) (relation type not given).
* Sodium cation/Calcium cation is linked to grik1.L group (relation type not given).
* L-Glutamate is linked to slc17a8.L group (slc17a8.L, slc17a8.S, slc17a6.L, slc17a6.S, slc17a7.L, slc17a7.S) (relation type not given).
* Histamine is linked to hrh1.L/hrh1.S, hrh2.L group (hrh2.L, hrh2.S, 108706507 [HRH2], LOC100490372.L) and hrh3.L group (hrh3.L, hrh3.S, hrh4.b1.L, hrh4.c1.L, hrh4.b2.L, hrh4.c7.L, hrh4.c9.L, hrh4.d1.L, hrh4.e1.L, hrh4.f2.L, hrh4.f3.L, hrh4.f4.L, hrh4.f5.L, hrh4.f6.L, hrh4.g1.L, hrh4.f7.L, hrh4.f8.L, hrh4.g2.L, hrh4.a1.L, hrh4.f1.L, LOC100498398.L, 108715092 [HRH3], 121394481 [HRH3], 121394482 [HRH3], 121394483 [HRH3], 121394486 [HRH3], 121394487 [HRH3], 121395114 [HRH3], 121395115 [HRH3]) (relation type not given).
* hrh3.L group activates gnb5.L group.
* hrh2.L group activates gnas.S/gnas.L.
* hrh1.L/hrh1.S activates gna11.S group.
* Histamine is linked to slc18a2.S group (relation type not given).
* 4-Aminobutanoate is linked to gabbr1.L/gabbr1.S/gabbr2.S, gabrr1.L group (gabrr1.L, gabrr2.S, gabrr3.L, gabrr3.S, gabrr2.L, gabrr1.S, gabra3.L, gabra5.S, gabra6.S, gabra1.L, gabra2.L, gabra5.L, gabra1.S, gabra2.S, gabrb1.L, gabrb1.S, gabrb3.L, gabrb3.S, gabrb2.L, gabrb2.S, gabrd.L, gabrg2.L, gabrg3.L, gabrg3.S, gabrg2.S, XB5799637.L, gabrp.L, LOC100496398.L, 108700058 [GABRQ]) and slc6a1l.L group (slc6a1l.L, slc6a1.S, slc6a1l.S, slc6a11.L, slc6a11.S, slc6a12.L, slc6a12.S, slc6a13.L) (relation type not given).
* gabbr1.L/gabbr1.S/gabbr2.S activates gnb5.L group.
* Glycine is linked to glra1.L group (glra1.L, glra1.S, glrb.L, glrb.S, glra3.L, glra3.S) and slc6a5.S group (slc6a5.S, slc6a5.L, slc6a9.L, slc6a9.S) (relation type not given).
* Cl- is linked to glra1.L group (relation type not given).
* 4-Aminobutanoate is linked to slc32a1.L/slc32a1.S (relation type not given).
* ATP/ADP/UTP is linked to p2ry1.L group (p2ry1.L, p2ry1.S, p2ry2.L, p2ry2.S, p2ry4.L, p2ry6.L, p2ry6.S, p2ry11.S, p2ry11.L, LOC100491885.L, LOC100488660.L, LOC100491715.L, 108702582 [P2RY1], 108702583 [P2RY1], 108713729 [P2RY1], 108710046 [P2RY2], 108703507 [P2RY4], LOC100491797.L) (relation type not given).
* p2ry1.L group activates gna11.S group.
* ATP is linked to p2ry11.S/p2ry11.L (relation type not given).
* p2ry11.S/p2ry11.L activates gnas.S/gnas.L.
* Acetylcholine is linked to chrm1.L group (chrm1.L, chrm1.S, chrm3.L, chrm5.L, chrm5.S), chrm2.L group (chrm2.L, chrm2.S, chrm4.L, chrm4.S) and chrna3.L group (chrna3.L, chrna3.S, chrna4.L, chrna4.S, chrna7.L, chrna7.S, chrnb2.S, chrnb4.L, chrnb4.S, chrna6.L, 108706777 [CHRNA7], LOC100487782.L) (relation type not given).
* chrm2.L group activates gnb5.L group.
* chrm1.L group activates gna11.S group.
* Glycine is linked to slc32a1.L/slc32a1.S (relation type not given).
* ADP/UDP-glucose is linked to p2ry13.L group (p2ry13.L, p2ry12.S, p2ry12.L, p2ry14.L, p2ry14.S) (relation type not given).
* p2ry13.L group activates gnb5.L group.
* ATP is linked to p2rx2.S group (p2rx2.S, p2rx2.L, p2rx1.L, p2rx1.S, p2rx4.L, p2rx5.L, p2rx5.S) (relation type not given).
* ATP is linked to adora1.S group (adora1.S, adora1.L, adora3.3.L, 108699247 [ADORA3], 108700311 [ADORA3]) (relation type not given).
* adora1.S group activates gnas.S/gnas.L.
* Adenosine is linked to adora2a.S group (adora2a.S, adora2a.L, adora2b.L, adora2b.S) (relation type not given).
* adora2a.S group activates gnb5.L group.
* Sodium cation/Calcium cation is linked to p2rx2.S group (relation type not given).
* ache.L/ache.S is linked to chat.L/chat.S via Choline.
* chat.L/chat.S is linked to slc18a3.L/slc18a3.S via Acetylcholine.
* Sodium cation/Calcium cation is linked to chrna3.L group (relation type not given).
* pomc.S/pomc.L activates mc3r.L group (mc3r.L, mc3r.S, mc4r.S, mc4r.L).
* mc3r.L group activates gnas.S/gnas.L.
* ATP is linked to slc17a9.L/slc17a9.S (relation type not given).
* Dopamine is linked to drd1.L/drd1.S, drd1c.L group (drd1c.L, drd1c.S, drd5.L, drd5.S), drd2.L group (drd2.L, drd2.S, drd4.L, drd4.S) and slc6a3.S (relation type not given).
* drd1.L/drd1.S activates gnaq.L/gnaq.S.
* drd2.L group activates gnb5.L group.
* gnb5.L group inhibits adcy5.L/adcy5.S.
* drd1c.L group activates gnal.S group (gnal.S, gnal.L, gnas.S, gnas.L).
* gnal.S group activates adcy5.L/adcy5.S.
* adcy5.L/adcy5.S is linked to prkaca.S group via 3',5'-Cyclic AMP.
* Dopamine is linked to slc18a2.S group (relation type not given).
* agrp.L/agrp.S inhibits mc3r.L group.
* pomc.S/pomc.L activates ogfr.L group (ogfr.L, ogfrl1.L, ogfrl1.S, ogfr.S, oprd1.L, oprd1.S, oprk1.S, oprk1.L, oprl1.S, oprl1.L, oprm1.L, oprm1.S).
* ogfr.L group activates gnb5.L group.
* pdyn.L/pdyn.S activates ogfr.L group.
* penk.S/penk.L activates ogfr.L group.
* pnoc.L/pnoc.S activates ogfr.L group.
* tac1.L/tac1.S/108720096 [TAC1] activates tacr1.L/tacr1.S.
* tacr1.L/tacr1.S activates gna11.S group.
* Serotonin is linked to htr2c.L group (htr2c.L, htr2c.S, htr2a.L, htr2a.S, htr2b.S, htr2b.L), htr4.S group (htr4.S, htr4.L, htr6.L, htr6.S, htr7.L, htr7l.L, htr7.S, htr7l.S, 108719346 [HTR4]), htr1b.L group (htr1b.L, htr1a.S, htr1f.L, htr1d.L, htr1f.S, htr1d.S, htr1e.L, htr1b.S, htr1e.S, htr1a.L, htr5a.L, htr5a.S), htr3b.L group (htr3b.L, htr3a.S, htr3a.2.S, htr3c.L, htr3a.L, 108695840 [HTR3], 108696510 [HTR3], 108713501 [HTR3], 108713502 [HTR3], 108713503 [HTR3], 108714002 [HTR3], 108714003 [HTR3], 108714028 [HTR3], 108714962 [HTR3], 121395475 [HTR3]) and slc6a4l.L group (slc6a4l.L, slc6a4l.S, slc6a4.L, slc6a4.S) (relation type not given).
* htr1b.L group activates gnb5.L group.
* htr4.S group activates gnas.S/gnas.L.
* htr2c.L group activates gna11.S group.
* tac3.S activates tacr3.S/tacr3.L.
* tacr3.S/tacr3.L activates gna11.S group.
* Sodium cation is linked to htr3b.L group (relation type not given).
* Serotonin is linked to slc18a2.S group (relation type not given).

Genes:
* chat.L (108696296): choline O-acetyltransferase [K00623; EC 2.3.1.6]
* chat.S (108703349): choline O-acetyltransferase [K00623; EC 2.3.1.6]
* ache.L (100158421): acetylcholinesterase (Cartwright blood group) L homeolog precursor [K01049; EC 3.1.1.7]
* ache.S (108703508): acetylcholinesterase [K01049; EC 3.1.1.7]
* prkca.S (108702159): protein kinase C alpha type isoform X3 [K02677; EC 2.7.11.13]
* prkca.L (447031): protein kinase C, alpha L homeolog [K02677; EC 2.7.11.13]
* chrm1.L (108713873): muscarinic acetylcholine receptor M1 [K04129]
* chrm1.S (108715175): muscarinic acetylcholine receptor M1 [K04129]
* chrm2.L (108704358): muscarinic acetylcholine receptor M2 [K04130]
* chrm2.S (108712545): muscarinic acetylcholine receptor M2 [K04130]
* chrm3.L (108716738): muscarinic acetylcholine receptor M3 [K04131]
* chrm4.L (108713768): muscarinic acetylcholine receptor M4-like [K04132]
* chrm4.S (108715244): muscarinic acetylcholine receptor M4 isoform X1 [K04132]
* chrm5.L (108699222): muscarinic acetylcholine receptor M5 [K04133]
* chrm5.S (108699716): muscarinic acetylcholine receptor M5 [K04133]
* adra1a.L (108711524): alpha-1A adrenergic receptor [K04135]
* adra1a.S (108712787): alpha-1A adrenergic receptor [K04135]
* adra1b.L (108710187): alpha-1A adrenergic receptor [K04136]
* adra1b.S (108712448): alpha-1A adrenergic receptor [K04136]
* adra1d.L (108697128): alpha-1D adrenergic receptor [K04137]
* adra1d.S (108706500): alpha-1D adrenergic receptor [K04137]
* adra2a.L (108695995): alpha-2A adrenergic receptor [K04138]
* adra2a.S (108697300): alpha-2A adrenergic receptor [K04138]
* LOC100493940.L (108710968): alpha-2Db adrenergic receptor [K04138]
* 108713236: alpha-2Db adrenergic receptor [K04138]
* adra2b.L (108711557): alpha-2B adrenergic receptor [K04139]
* adra2b.S (108712457): alpha-2B adrenergic receptor [K04139]
* adra2c.L (108697938): alpha-2C adrenergic receptor [K04140]
* adra2c.S (108705869): alpha-2C adrenergic receptor [K04140]
* 108696008: beta-1 adrenergic receptor [K04141]
* adrb1.L (108697308): beta-1 adrenergic receptor-like [K04141]
* adrb2.S (398915): uncharacterized protein LOC398915 [K04142]
* adrb2.L (444218): adrenoceptor beta 2 L homeolog [K04142]
* drd1.L (108710578): D(1A) dopamine receptor [K04144]
* drd1.S (108712498): D(1A) dopamine receptor-like [K04144]
* drd2.L (378584): D(2) dopamine receptor A [K04145]
* drd2.S (378597): D(2) dopamine receptor B [K04145]
* drd4.L (108713876): LOW QUALITY PROTEIN: D(4) dopamine receptor [K04147]
* drd4.S (108715168): D(4) dopamine receptor [K04147]
* hrh1.L (108704048): histamine H1 receptor [K04149]
* hrh1.S (108704414): histamine H1 receptor [K04149]
* 108706507: histamine receptor H2 [K04150]
* hrh2.L (108710238): histamine H2 receptor [K04150]
* hrh2.S (108712396): histamine H2 receptor [K04150]
* LOC100490372.L (108719539): histamine H2 receptor [K04150]
* hrh3.L (108700927): histamine H3 receptor [K04151]
* hrh3.S (108702622): histamine H3 receptor [K04151]
* LOC100498398.L (108713513): histamine H3 receptor [K04151]
* 108715092: histamine H3 receptor [K04151]
* hrh4.b1.L (108718554): histamine H3 receptor [K04151]
* hrh4.c1.L (108718555): histamine H3 receptor [K04151]
* hrh4.b2.L (108718557): histamine H3 receptor [K04151]
* hrh4.c7.L (108718558): histamine H3 receptor [K04151]
* hrh4.c9.L (108718559): histamine H3 receptor [K04151]
* hrh4.d1.L (108718560): histamine H3 receptor [K04151]
* hrh4.e1.L (108718561): histamine H3 receptor [K04151]
* hrh4.f2.L (108718562): histamine H3 receptor [K04151]
* hrh4.f3.L (108718564): histamine H3 receptor [K04151]
* hrh4.f4.L (108718565): histamine H3 receptor [K04151]
* hrh4.f5.L (108718566): histamine H3 receptor [K04151]
* hrh4.f6.L (108718567): histamine H3 receptor [K04151]
* hrh4.g1.L (108718568): histamine H3 receptor [K04151]
* hrh4.f7.L (108718569): histamine H3 receptor [K04151]
* hrh4.f8.L (108718570): histamine H3 receptor [K04151]
* hrh4.g2.L (108718571): histamine H3 receptor [K04151]
* hrh4.a1.L (108719225): histamine H3 receptor [K04151]
* 121394481: histamine H3 receptor-like [K04151]
* 121394482: histamine H3 receptor-like [K04151]
* 121394483: histamine H3 receptor-like [K04151]
* hrh4.f1.L (121394485): histamine H3 receptor-like [K04151]
* 121394486: histamine H3 receptor-like [K04151]
* 121394487: histamine H3 receptor-like [K04151]
* 121395114: histamine H3 receptor-like [K04151]
* 121395115: histamine H3 receptor-like [K04151]
* htr1b.L (108704148): 5-hydroxytryptamine receptor 1B [K04153]
* htr1a.S (108704848): 5-hydroxytryptamine receptor 1A-like [K04153]
* htr1f.L (108707665): 5-hydroxytryptamine receptor 1F [K04153]
* htr1d.L (108707715): 5-hydroxytryptamine receptor 1D [K04153]
* htr1f.S (108708859): 5-hydroxytryptamine receptor 1F [K04153]
* htr1d.S (108709560): 5-hydroxytryptamine receptor 1D [K04153]
* htr1e.L (108716883): 5-hydroxytryptamine receptor 1E [K04153]
* htr1b.S (108717432): 5-hydroxytryptamine receptor 1B [K04153]
* htr1e.S (108717567): 5-hydroxytryptamine receptor 1E [K04153]
* htr1a.L (378605): 5-hydroxytryptamine receptor 1A [K04153]
* htr2c.L (108698473): 5-hydroxytryptamine receptor 2A [K04157]
* htr2c.S (108700167): 5-hydroxytryptamine receptor 2A isoform X1 [K04157]
* htr2a.L (108707544): 5-hydroxytryptamine receptor 2A [K04157]
* htr2a.S (108709802): 5-hydroxytryptamine receptor 2A [K04157]
* htr2b.S (108718039): 5-hydroxytryptamine receptor 2B [K04157]
* htr2b.L (398699): 5-hydroxytryptamine (serotonin) receptor 2B, G protein-coupled L homeolog [K04157]
* htr4.S (108712397): 5-hydroxytryptamine receptor 4 isoform X1 [K04160]
* 108719346: trace amine-associated receptor 1 [K04160]
* htr4.L (496394): 5-hydroxytryptamine receptor 4 isoform X1 [K04160]
* htr5a.L (108718734): 5-hydroxytryptamine receptor 5A isoform X2 [K04161]
* htr5a.S (108719823): 5-hydroxytryptamine receptor 5A isoform X1 [K04161]
* htr6.L (108696858): 5-hydroxytryptamine receptor 6 [K04162]
* htr6.S (108697283): LOW QUALITY PROTEIN: 5-hydroxytryptamine receptor 6-like [K04162]
* htr7.L (108696191): 5-hydroxytryptamine receptor 7 isoform X1 [K04163]
* htr7l.L (108697193): 5-hydroxytryptamine receptor 7 [K04163]
* htr7.S (108697932): 5-hydroxytryptamine receptor 7 [K04163]
* htr7l.S (378527): 5-hydroxytryptamine receptor 7 [K04163]
* mc3r.L (108700911): melanocortin receptor 3 [K04201]
* mc3r.S (108702609): melanocortin receptor 3 [K04201]
* mc4r.S (108695258): melanocortin receptor 4 [K04202]
* mc4r.L (108719094): melanocortin receptor 4 [K04202]
* oprd1.L (108708089): delta-type opioid receptor [K04213]
* oprd1.S (108709112): delta-type opioid receptor [K04213]
* oprk1.S (108695309): kappa-type opioid receptor S homeolog isoform 1 [K04214]
* oprk1.L (108719252): kappa-type opioid receptor L homeolog isoform 1 [K04214]
* oprm1.L (108716662): mu-type opioid receptor [K04215]
* oprm1.S (108717814): mu-type opioid receptor [K04215]
* oprl1.S (108702669): nociceptin receptor S homeolog isoform 1 [K04216]
* oprl1.L (734192): nociceptin receptor L homeolog isoform 1 [K04216]
* tacr1.L (108711533): substance-P receptor isoform X1 [K04222]
* tacr1.S (108712775): substance-P receptor [K04222]
* tacr3.S (108706733): neuromedin-K receptor [K04224]
* tacr3.L (108719621): neuromedin-K receptor [K04224]
* adora1.S (108709406): adenosine receptor A1 isoform X1 [K04265]
* adora1.L (378623): adenosine A1 receptor L homeolog [K04265]
* adora2a.S (444540): adenosine A2a receptor S homeolog [K04266]
* adora2a.L (495175): adenosine A2a receptor L homeolog [K04266]
* adora2b.L (108707937): adenosine receptor A2b [K04267]
* adora2b.S (108709185): adenosine receptor A2b [K04267]
* 108699247: rhodopsin, GQ-coupled [K04268]
* 108700311: rhodopsin, GQ-coupled [K04268]
* adora3.3.L (108708181): adenosine receptor A3 isoform X2 [K04268]
* p2ry2.L (108708816): P2Y purinoceptor 2 isoform X1 [K04269]
* 108710046: LOW QUALITY PROTEIN: P2Y purinoceptor 2 [K04269]
* p2ry2.S (108710048): P2Y purinoceptor 2 [K04269]
* LOC100491885.L (108701991): P2Y purinoceptor 1 [K04270]
* LOC100488660.L (108701992): P2Y purinoceptor 1 [K04270]
* LOC100491715.L (108701993): P2Y purinoceptor 1 [K04270]
* 108702582: P2Y purinoceptor 1 [K04270]
* 108702583: P2Y purinoceptor 1 [K04270]
* 108713729: P2Y purinoceptor 1 [K04270]
* p2ry1.L (108717050): P2Y purinoceptor 1 [K04270]
* p2ry1.S (373848): P2Y purinoceptor 1 [K04270]
* 108703507: P2Y purinoceptor 4 [K04271]
* LOC100491797.L (108711735): P2Y purinoceptor 4 [K04271]
* p2ry4.L (380035): P2Y purinoceptor 4 [K04271]
* p2ry6.L (108708817): P2Y purinoceptor 3 [K04272]
* p2ry6.S (108710047): P2Y purinoceptor 3 [K04272]
* p2ry12.S (108717584): P2Y purinoceptor 12 [K04298]
* p2ry12.L (495243): purinergic receptor P2Y, G-protein coupled, 12 L homeolog [K04298]
* p2ry14.L (108716361): P2Y purinoceptor 14 [K04299]
* p2ry14.S (108717587): P2Y purinoceptor 14 [K04299]
* prkaca.S (100101276): protein kinase, cAMP-dependent, alpha catalytic subunit S homeolog [K04345; EC 2.7.11.11]
* prkaca.L (108711677): protein kinase, cAMP-dependent, alpha catalytic subunit L homeolog [K04345; EC 2.7.11.11]
* prkacb.L (108714187): cAMP-dependent protein kinase catalytic subunit beta isoform X1 [K04345; EC 2.7.11.11]
* prkacb.S (380388): protein kinase cAMP-activated catalytic subunit beta S homeolog [K04345; EC 2.7.11.11]
* prkacbb (446502): protein kinase, cAMP-dependent, catalytic, beta b [K04345; EC 2.7.11.11]
* gng12.S (108715518): guanine nucleotide-binding protein G(I)/G(S)/G(O) subunit gamma-12 [K04347]
* gng12.L (595043): guanine nucleotide binding protein (G protein), gamma 12 L homeolog [K04347]
* 108714022: guanine nucleotide-binding protein G(o) subunit alpha isoform X2 [K04534]
* gnao1.S (397896): guanine nucleotide-binding protein G(o) subunit alpha [K04534]
* gnb1.L (108696545): guanine nucleotide-binding protein G(I)/G(S)/G(T) subunit beta-1-like [K04536]
* gnb1.S (399330): guanine nucleotide-binding protein G(I)/G(S)/G(T) subunit beta-1 [K04536]
* gnb4.L (444570): guanine nucleotide binding protein (G protein), beta polypeptide 4 L homeolog [K04538]
* gnb4.S (495335): guanine nucleotide binding protein (G protein), beta polypeptide 4 S homeolog [K04538]
* gnb5.L (108711385): guanine nucleotide-binding protein subunit beta-5 [K04539]
* gnb5.S (108712921): guanine nucleotide-binding protein subunit beta-5 [K04539]
* gng3.L (108713902): guanine nucleotide-binding protein G(I)/G(S)/G(O) subunit gamma-3 [K04540]
* gng3.S (108715157): guanine nucleotide-binding protein G(I)/G(S)/G(O) subunit gamma-3 isoform X2 [K04540]
* gng4.L (108716733): guanine nucleotide-binding protein G(I)/G(S)/G(O) subunit gamma-4 [K04541]
* gng4.S (446597): guanine nucleotide binding protein (G protein), gamma 4 S homeolog [K04541]
* gng5.S (443796): guanine nucleotide binding protein (G protein), gamma 5 S homeolog [K04542]
* gng5.L (444385): guanine nucleotide binding protein (G protein), gamma 5 L homeolog [K04542]
* gng7.S (373803): guanine nucleotide binding protein (G protein), gamma 7 S homeolog [K04543]
* gng7.L (734246): guanine nucleotide binding protein (G protein), gamma 7 L homeolog [K04543]
* gng8.L (108698506): guanine nucleotide-binding protein G(I)/G(S)/G(O) subunit gamma-8 [K04544]
* gng10.S (108703737): guanine nucleotide-binding protein G(I)/G(S)/G(O) subunit gamma-10 [K04545]
* gng10.L (398896): guanine nucleotide-binding protein G(I)/G(S)/G(O) subunit gamma-10 [K04545]
* gng13.S (379821): guanine nucleotide binding protein (G protein), gamma 13 S homeolog [K04547]
* gngt1.S (108720093): guanine nucleotide-binding protein G(T) subunit gamma-T1 isoform X1 [K04548]
* gngt1.L (444698): guanine nucleotide binding protein (G protein), gamma transducing activity polypeptide 1 L homeolog [K04548]
* gngt2.L (108701981): guanine nucleotide-binding protein G(I)/G(S)/G(O) subunit gamma-T2 [K04549]
* gngt2.S (108702366): guanine nucleotide-binding protein G(I)/G(S)/G(O) subunit gamma-T2 [K04549]
* gngt2l.L (108708095): guanine nucleotide-binding protein G(I)/G(S)/G(O) subunit gamma-T2 [K04549]
* gngt2l.S (108709527): guanine nucleotide-binding protein G(I)/G(S)/G(O) subunit gamma-T2 [K04549]
* grm1.L (108716694): metabotropic glutamate receptor 1 isoform X1 [K04603]
* grm1.S (108717837): metabotropic glutamate receptor 1 isoform X1 [K04603]
* grm5.L (108707585): metabotropic glutamate receptor 5 isoform X1 [K04604]
* grm5.S (108710022): metabotropic glutamate receptor 5 isoform X4 [K04604]
* grm2.L (108714614): metabotropic glutamate receptor 2 [K04605]
* grm2.S (108715835): metabotropic glutamate receptor 2 isoform X1 [K04605]
* grm3.L (108711210): metabotropic glutamate receptor 3 isoform X1 [K04606]
* grm3.S (108713057): metabotropic glutamate receptor 3 [K04606]
* grm4.S (108709442): metabotropic glutamate receptor 4 isoform X1 [K04607]
* grm8l.S (108700296): metabotropic glutamate receptor 6 [K04608]
* grm7.L (108713576): metabotropic glutamate receptor 7 [K04609]
* grm7.S (108715851): metabotropic glutamate receptor 7 [K04609]
* grm8.L (108711155): metabotropic glutamate receptor 8 isoform X2 [K04610]
* grm8.S (108712357): metabotropic glutamate receptor 8 [K04610]
* gabbr1.L (100653499): gamma-aminobutyric acid type B receptor subunit 1 isoform X2 [K04615]
* gabbr1.S (108700211): gamma-aminobutyric acid type B receptor subunit 1 isoform X2 [K04615]
* gabbr2.S (733216): gamma-aminobutyric acid type B receptor subunit 2 [K04615]
* gnai2.L (108714595): guanine nucleotide-binding protein G(i) subunit alpha-2 [K04630]
* gnai3.S (379236): guanine nucleotide-binding protein G(i) subunit alpha-3 [K04630]
* gnai1.L (380034): guanine nucleotide-binding protein G(i) subunit alpha-1 [K04630]
* gnai1.S (399463): guanine nucleotide-binding protein G(i) subunit alpha-1 [K04630]
* gnai2.S (779438): guanine nucleotide binding protein (G protein), alpha inhibiting activity polypeptide 2 S homeolog [K04630]
* gnas.S (394414): guanine nucleotide-binding protein G(s) subunit alpha [K04632]
* gnas.L (399059): uncharacterized protein LOC399059 [K04632]
* gnal.S (378630): G protein subunit alpha L S homeolog [K04633]
* gnal.L (443714): guanine nucleotide-binding protein G(olf) subunit alpha isoform X1 [K04633]
* gnaq.L (394425): guanine nucleotide binding protein (G protein), q polypeptide L homeolog [K04634]
* gnaq.S (399261): guanine nucleotide-binding protein G(q) subunit alpha [K04634]
* gna11.S (380535): guanine nucleotide binding protein (G protein), alpha 11 (Gq class) S homeolog [K04635]
* gna11.L (779103): guanine nucleotide-binding protein subunit alpha-11 [K04635]
* chrna3.L (108710282): neuronal acetylcholine receptor subunit alpha-3 [K04805]
* chrna3.S (108712339): neuronal acetylcholine receptor subunit alpha-3 [K04805]
* chrna4.L (108702037): neuronal acetylcholine receptor subunit alpha-4 [K04806]
* chrna4.S (108702656): neuronal acetylcholine receptor subunit alpha-4 [K04806]
* chrna6.L (108711314): neuronal acetylcholine receptor subunit alpha-6 [K04808]
* 108706777: neuronal acetylcholine receptor subunit alpha-7 isoform X1 [K04809]
* chrna7.L (108711357): neuronal acetylcholine receptor subunit alpha-7 [K04809]
* chrna7.S (108712944): neuronal acetylcholine receptor subunit alpha-7 isoform X3 [K04809]
* LOC100487782.L (108719663): neuronal acetylcholine receptor subunit alpha-7 [K04809]
* chrnb2.S (495135): cholinergic receptor nicotinic beta 2 subunit S homeolog precursor [K04813]
* chrnb4.L (108711270): neuronal acetylcholine receptor subunit beta-4 [K04815]
* chrnb4.S (108712338): neuronal acetylcholine receptor subunit beta-4 [K04815]
* 108695840: 5-hydroxytryptamine receptor 3A-like [K04819]
* htr3b.L (108696507): 5-hydroxytryptamine receptor 3B [K04819]
* 108696510: 5-hydroxytryptamine receptor 3A [K04819]
* htr3a.S (108697235): 5-hydroxytryptamine receptor 3A [K04819]
* htr3a.2.S (108697238): 5-hydroxytryptamine receptor 3A [K04819]
* 108713501: 5-hydroxytryptamine receptor 3A [K04819]
* 108713502: 5-hydroxytryptamine receptor 3A [K04819]
* 108713503: 5-hydroxytryptamine receptor 3A-like [K04819]
* 108714002: 5-hydroxytryptamine receptor 3A isoform X1 [K04819]
* 108714003: 5-hydroxytryptamine receptor 3A [K04819]
* 108714028: 5-hydroxytryptamine receptor 3A isoform X1 [K04819]
* 108714962: 5-hydroxytryptamine receptor 3A [K04819]
* htr3c.L (108716192): 5-hydroxytryptamine receptor 3A [K04819]
* 121395475: 5-hydroxytryptamine receptor 3A-like [K04819]
* htr3a.L (379233): 5-hydroxytryptamine (serotonin) receptor 3A, ionotropic L homeolog precursor [K04819]
* slc6a1l.L (108704036): sodium- and chloride-dependent GABA transporter 1 [K05034]
* slc6a1.S (446294): sodium- and chloride-dependent GABA transporter 1 [K05034]
* slc6a1l.S (734186): GABA neurotransmitter transporter 1 [K05034]
* slc6a2.S (108715347): sodium-dependent noradrenaline transporter [K05035]
* slc6a3.S (108720038): sodium-dependent dopamine transporter [K05036]
* slc6a4l.L (101027282): sodium-dependent serotonin transporter [K05037]
* slc6a4l.S (108705067): sodium-dependent serotonin transporter [K05037]
* slc6a4.L (108707945): sodium-dependent serotonin transporter [K05037]
* slc6a4.S (108709176): sodium-dependent serotonin transporter [K05037]
* slc6a5.S (100301957): sodium- and chloride-dependent glycine transporter 2 [K05038]
* slc6a5.L (108713447): sodium- and chloride-dependent glycine transporter 2-like [K05038]
* slc6a9.L (108714278): sodium- and chloride-dependent glycine transporter 1 isoform X1 [K05038]
* slc6a9.S (108715572): sodium- and chloride-dependent glycine transporter 1-like isoform X1 [K05038]
* slc6a11.L (108704037): sodium- and chloride-dependent GABA transporter 3 [K05044]
* slc6a11.S (108704403): sodium- and chloride-dependent GABA transporter 3-like [K05044]
* slc6a12.L (108704574): sodium- and chloride-dependent GABA transporter 2 [K05045]
* slc6a12.S (108712579): sodium- and chloride-dependent GABA transporter 2 [K05045]
* slc6a13.L (398933): solute carrier family 6 (neurotransmitter transporter), member 13 L homeolog [K05046]
* gabra3.L (100653496): gamma-aminobutyric acid receptor subunit alpha-3 [K05175]
* gabra5.S (100653497): gamma-aminobutyric acid receptor subunit alpha-5 [K05175]
* gabra6.S (100653498): gamma-aminobutyric acid receptor subunit alpha-6 isoform X2 [K05175]
* gabra1.L (100653509): gamma-aminobutyric acid receptor subunit alpha-1 [K05175]
* gabra2.L (108698230): gamma-aminobutyric acid receptor subunit alpha-2 [K05175]
* gabra5.L (108708433): gamma-aminobutyric acid receptor subunit alpha-5 [K05175]
* gabra1.S (108712273): gamma-aminobutyric acid receptor subunit alpha-1 [K05175]
* gabra2.S (447255): gamma-aminobutyric acid (GABA) A receptor, apha 2 S homeolog precursor [K05175]
* gabrb1.L (108698238): gamma-aminobutyric acid receptor subunit beta-1 [K05181]
* gabrb1.S (108706580): gamma-aminobutyric acid receptor subunit beta-1 [K05181]
* gabrb3.L (108708432): gamma-aminobutyric acid receptor subunit beta-3 [K05181]
* gabrb3.S (108709724): gamma-aminobutyric acid receptor subunit beta-3 [K05181]
* gabrb2.L (108710851): gamma-aminobutyric acid receptor subunit beta-2 isoform X1 [K05181]
* gabrb2.S (121402115): gamma-aminobutyric acid receptor subunit beta-2-like [K05181]
* gabrd.L (108696543): gamma-aminobutyric acid receptor subunit delta [K05184]
* gabrg2.L (101027269): gamma-aminobutyric acid A receptor subunit gamma-2 precursor [K05186]
* gabrg3.L (108708434): gamma-aminobutyric acid receptor subunit gamma-3 [K05186]
* gabrg3.S (108709725): gamma-aminobutyric acid receptor subunit gamma-3 [K05186]
* gabrg2.S (108712645): gamma-aminobutyric acid receptor subunit gamma-2 isoform X1 [K05186]
* XB5799637.L (108696973): gamma-aminobutyric acid receptor subunit pi isoform X2 [K05189]
* gabrp.L (108710232): gamma-aminobutyric acid receptor subunit pi [K05189]
* gabrr1.L (100653500): gamma-aminobutyric acid receptor subunit rho-1 [K05190]
* gabrr2.S (100653501): gamma-aminobutyric acid receptor subunit rho-2 [K05190]
* gabrr3.L (100653502): gamma-aminobutyric acid receptor subunit rho-3 [K05190]
* gabrr3.S (108709074): gamma-aminobutyric acid receptor subunit rho-3 [K05190]
* gabrr2.L (108716345): gamma-aminobutyric acid receptor subunit rho-2 [K05190]
* gabrr1.S (108717563): gamma-aminobutyric acid receptor subunit rho-1-like [K05190]
* LOC100496398.L (108698283): gamma-aminobutyric acid receptor subunit beta-4 [K05192]
* 108700058: uncharacterized protein LOC108700058 isoform X2 [K05192]
* glra1.L (108710191): glycine receptor subunit alphaZ1 [K05193]
* glra1.S (108712269): glycine receptor subunit alphaZ1 isoform X1 [K05193]
* glra3.L (108698910): glycine receptor subunit alpha-3 [K05195]
* glra3.S (108706626): glycine receptor subunit alpha-3 [K05195]
* glrb.L (108699230): glycine receptor subunit beta [K05196]
* glrb.S (108706646): glycine receptor subunit beta [K05196]
* gria1.L (100294513): glutamate receptor, ionotropic, AMPA 1 L homeolog precursor [K05197]
* gria1.S (108712610): glutamate receptor 1 isoform X3 [K05197]
* gria2.S (100294514): glutamate receptor 2 [K05198]
* gria2.L (108699208): glutamate receptor 2 isoform X1 [K05198]
* gria3.L (100294516): glutamate receptor, ionotropic, AMPA 3 L homeolog precursor [K05199]
* gria3.S (108700073): glutamate receptor 3 isoform X1 [K05199]
* gria4.L (100294517): glutamate receptor, ionotropic, AMPA 4 L homeolog precursor [K05200]
* gria4.S (108709985): glutamate receptor 4 isoform X1 [K05200]
* grik1.L (100301967): glutamate receptor ionotropic, kainate 1 isoform X1 [K05201]
* 108707425: glutamate receptor ionotropic, kainate 1 isoform X3 [K05201]
* grik2.L (100294518): glutamate receptor, ionotropic, kainate 2 L homeolog [K05202]
* grik2.S (378603): glutamate receptor ionotropic, kainate 2 isoform X1 [K05202]
* grik3.S (100301977): glutamate receptor ionotropic, kainate 3 [K05203]
* grik3.L (108707504): glutamate receptor ionotropic, kainate 3 [K05203]
* grik4.L (100301969): glutamate receptor ionotropic, kainate 4 isoform X1 [K05204]
* grik4.S (108697603): glutamate receptor ionotropic, kainate 4 [K05204]
* grik5.L (100301970): glutamate receptor ionotropic, kainate 5 [K05205]
* grik5.S (108697761): glutamate receptor ionotropic, kainate 5 isoform X1 [K05205]
* grin1.S (108699855): glutamate receptor ionotropic, NMDA 1-like isoform X5 [K05208]
* grin1.L (397953): glutamate receptor ionotropic, NMDA 1 isoform 1 precursor [K05208]
* grin2a.S (100126660): glutamate receptor ionotropic, NMDA 2A-like [K05209]
* grin2a.L (100127346): glutamate receptor ionotropic, NMDA 2A precursor [K05209]
* nr2b (100126610): glutamate receptor ionotropic, NMDA 2B precursor [K05210]
* grin2b.L (100127347): glutamate receptor, ionotropic, N-methyl D-aspartate 2B L homeolog precursor [K05210]
* grin2c.L (108701104): glutamate receptor ionotropic, NMDA 2C isoform X1 [K05211]
* grin2c.S (108702800): glutamate receptor ionotropic, NMDA 2C [K05211]
* grin2d.L (100126609): glutamate receptor ionotropic, NMDA 2D [K05212]
* grin2d.S (108697266): glutamate receptor ionotropic, NMDA 2D [K05212]
* grin3a.S (108704808): LOW QUALITY PROTEIN: glutamate receptor ionotropic, NMDA 3A [K05213]
* grin3a.L (108713682): glutamate receptor ionotropic, NMDA 3A [K05213]
* grin3b.L (108696112): glutamate receptor ionotropic, NMDA 3B [K05214]
* grin3b.S (108706848): glutamate receptor ionotropic, NMDA 3B [K05214]
* p2rx1.L (108708358): P2X purinoceptor 1 isoform X2 [K05215]
* p2rx1.S (108708940): P2X purinoceptor 1 [K05215]
* p2rx2.S (108707054): P2X purinoceptor 2-like [K05216]
* p2rx2.L (108715297): P2X purinoceptor 2 [K05216]
* p2rx4.L (398206): purinergic receptor P2X, ligand gated ion channel, 4 L homeolog [K05218]
* p2rx5.L (108707930): P2X purinoceptor 5 isoform X1 [K05219]
* p2rx5.S (108709191): P2X purinoceptor 5 [K05219]
* pomc.S (373802): pro-opiomelanocortin B precursor [K05228]
* pomc.L (380532): pro-opiomelanocortin A precursor [K05228]
* agrp.L (108714009): agouti-related protein [K05231]
* agrp.S (108715364): agouti-related protein [K05231]
* 108720096: uncharacterized protein LOC108720096 isoform X2 [K05239]
* tac1.L (735077): tachykinin precursor 1 L homeolog precursor [K05239]
* tac1.S (735203): uncharacterized protein LOC735203 precursor [K05239]
* tac3.S (108709129): tachykinin-3 [K05240]
* slc1a1.S (108704908): excitatory amino acid transporter 3 [K05612]
* slc1a1.L (108714280): excitatory amino acid transporter 3 [K05612]
* LOC29083267.L (108695907): excitatory amino acid transporter 2 [K05613]
* slc1a2.L (108713760): excitatory amino acid transporter 2 isoform X1 [K05613]
* slc1a2.S (108715258): excitatory amino acid transporter 2 isoform X1 [K05613]
* slc1a3.S (108707313): excitatory amino acid transporter 1 [K05614]
* slc1a3.L (398856): solute carrier family 1 member 3 L homeolog [K05614]
* slc1a6.S (108706863): excitatory amino acid transporter 1 isoform X1 [K05617]
* slc1a6.L (108712754): excitatory amino acid transporter 1 [K05617]
* 108713086: excitatory amino acid transporter 5 isoform X2 [K05618]
* slc1a7.L (108714326): excitatory amino acid transporter 5 [K05618]
* slc1a7.S (108715606): excitatory amino acid transporter 5 isoform X1 [K05618]
* drd1c.L (108696195): D(1C) dopamine receptor-like [K05840]
* drd1c.S (108697928): D(1C) dopamine receptor [K05840]
* drd5.L (108698033): D(1B) dopamine receptor-like [K05840]
* drd5.S (108705891): D(1B) dopamine receptor [K05840]
* plcb2.L (108699254): 1-phosphatidylinositol 4,5-bisphosphate phosphodiesterase beta-2 [K05858; EC 3.1.4.11]
* plcb4.L (108716399): 1-phosphatidylinositol 4,5-bisphosphate phosphodiesterase beta-4 isoform X3 [K05858; EC 3.1.4.11]
* plcb1.L (108716400): 1-phosphatidylinositol 4,5-bisphosphate phosphodiesterase beta-1 [K05858; EC 3.1.4.11]
* plcb3.L (397692): phospholipase C beta 3 L homeolog [K05858; EC 3.1.4.11]
* plcb4.S (445848): 1-phosphatidylinositol 4,5-bisphosphate phosphodiesterase beta-4 isoform X1 [K05858; EC 3.1.4.11]
* plcb1.S (733258): 1-phosphatidylinositol 4,5-bisphosphate phosphodiesterase beta-1 isoform X1 [K05858; EC 3.1.4.11]
* gnb3.L (380144): guanine nucleotide binding protein (G protein), beta polypeptide 3 L homeolog [K07825]
* gnb3.S (380378): guanine nucleotide binding protein (G protein), beta polypeptide 3 S homeolog [K07825]
* gng2.S (108700477): guanine nucleotide-binding protein G(I)/G(S)/G(O) subunit gamma-2 [K07826]
* gng2.L (447147): guanine nucleotide binding protein (G protein), gamma 2 L homeolog [K07826]
* adcy1.S (108705348): adenylate cyclase type 1 isoform X1 [K08041; EC 4.6.1.1]
* adcy1.L (108718988): adenylate cyclase type 1 isoform X2 [K08041; EC 4.6.1.1]
* adcy3.L (108717252): adenylate cyclase type 3 [K08043; EC 4.6.1.1]
* 108718304: adenylate cyclase type 3-like [K08043; EC 4.6.1.1]
* adcy4.S (108707036): adenylate cyclase type 4-like [K08044; EC 4.6.1.1]
* adcy4.L (108715027): adenylate cyclase type 4 [K08044; EC 4.6.1.1]
* adcy5.L (108701255): adenylate cyclase type 5 isoform X2 [K08045; EC 4.6.1.1]
* adcy5.S (108702898): adenylate cyclase type 5 isoform X1 [K08045; EC 4.6.1.1]
* adcy6.L (108708542): adenylate cyclase type 6 isoform X1 [K08046; EC 4.6.1.1]
* adcy6.S (414728): adenylate cyclase type 6 isoform X1 [K08046; EC 4.6.1.1]
* adcy7.L (399055): adenylate cyclase type 7 isoform X1 [K08047; EC 4.6.1.1]
* adcy8.L (108719413): adenylate cyclase type 8 [K08048; EC 4.6.1.1]
* adcy8.S (414729): adenylate cyclase type 8 isoform X1 [K08048; EC 4.6.1.1]
* adcy9.S (108703189): LOW QUALITY PROTEIN: adenylate cyclase type 9-like [K08049; EC 4.6.1.1]
* adcy9.L (378610): adenylate cyclase type 9 [K08049; EC 4.6.1.1]
* slc18a2-like.2.L (108696020): synaptic vesicular amine transporter [K08155]
* 108697315: synaptic vesicular amine transporter [K08155]
* 108710328: chromaffin granule amine transporter [K08155]
* 108710329: synaptic vesicular amine transporter [K08155]
* 108711604: chromaffin granule amine transporter [K08155]
* 108711605: chromaffin granule amine transporter [K08155]
* 108711606: chromaffin granule amine transporter isoform X1 [K08155]
* 108711607: chromaffin granule amine transporter [K08155]
* 108711608: synaptic vesicular amine transporter isoform X1 [K08155]
* 108712705: LOW QUALITY PROTEIN: chromaffin granule amine transporter [K08155]
* 108712707: chromaffin granule amine transporter [K08155]
* 108712708: chromaffin granule amine transporter [K08155]
* slc18a2.S (108712709): chromaffin granule amine transporter isoform X1 [K08155]
* slc18a1.S (379101): solute carrier family 18 member A1 S homeolog [K08155]
* slc18a2.L (379730): solute carrier family 18 member A2 L homeolog [K08155]
* p2ry11.S (100127246): purinergic receptor P2Y, G-protein coupled, 11 S homeolog [K08387]
* p2ry11.L (734177): P2Y purinoceptor 11-like [K08387]
* p2ry13.L (446813): purinergic receptor P2Y, G-protein coupled, 13 L homeolog [K08388]
* slc17a8.L (108711007): vesicular glutamate transporter 3 [K12302]
* slc17a8.S (108713213): vesicular glutamate transporter 3 [K12302]
* slc17a6.L (108713448): vesicular glutamate transporter 2 [K12302]
* slc17a6.S (108715292): vesicular glutamate transporter 2 [K12302]
* slc17a7.L (398748): solute carrier family 17 (vesicular glutamate transporter), member 7 L homeolog [K12302]
* slc17a7.S (432152): vesicular glutamate transporter 1 [K12302]
* slc17a9.L (100101297): solute carrier family 17 member 9 [K12303]
* slc17a9.S (108702654): solute carrier family 17 member 9 [K12303]
* slc5a7.L (108708392): high affinity choline transporter 1 [K14387]
* slc5a7-like.2.L (108708751): high affinity choline transporter 1 [K14387]
* slc5a7.S (108709693): high affinity choline transporter 1 [K14387]
* slc18a3.L (108696294): probable vesicular acetylcholine transporter-B [K14636]
* slc18a3.S (108703383): probable vesicular acetylcholine transporter-B [K14636]
* slc32a1.L (108705538): vesicular inhibitory amino acid transporter [K15015]
* slc32a1.S (379652): vesicular inhibitory amino acid transporter [K15015]
* pdyn.L (403367): prodynorphin L homeolog [K15840]
* pdyn.S (403368): prodynorphin S homeolog precursor [K15840]
* penk.S (108695313): proenkephalin-A-A [K18832]
* penk.L (495184): proenkephalin-A-B preproprotein [K18832]
* prkcb.L (108701647): protein kinase C beta type isoform X1 [K19662; EC 2.7.11.13]
* prkcb.S (108703204): protein kinase C beta type isoform X1 [K19662; EC 2.7.11.13]
* prkcg.L (108696776): protein kinase C gamma type isoform X1 [K19663; EC 2.7.11.13]
* prkcg.S (108697820): protein kinase C gamma type isoform X1 [K19663; EC 2.7.11.13]
* pnoc.L (108717247): prepronociceptin [K25696]
* pnoc.S (108717610): proenkephalin-A [K25696]
* ogfr.L (108702031): opioid growth factor receptor [K27951]
* ogfrl1.L (108704154): opioid growth factor receptor [K27951]
* ogfrl1.S (108718001): opioid growth factor receptor [K27951]
* ogfr.S (443624): opioid growth factor receptor [K27951]
